UDP-alpha-D-xylose biosynthesis in Pan troglodytes

Class: Nucleotide-sugar biosynthesis. Proteins placed by automatic annotation (unreviewed entries).

Sub-pathway: UDP-alpha-D-xylose from UDP-alpha-D-glucuronate
Step 1 of 1: UDP-glucuronate decarboxylase (EC 4.1.1.35). Genes: UXS1 (G2HH95)
  UDP-alpha-D-glucuronate + H(+) = UDP-alpha-D-xylose + CO2 [RHEA:23916]

Not placed at a step:
Other members. Genes: UXS1 (K7C8X2)
